DNA replication in Lautropia mirabilis ATCC 51599

Class: Genetic information processing. Proteins placed by automatic annotation (unreviewed entries).

Member: ribonucleoside-diphosphate reductase (EC 1.17.4.1). Genes: HMPREF0551_1963 (E7RZ49), HMPREF0551_1964 (E7RZ50)
  a 2'-deoxyribonucleoside 5'-diphosphate + [thioredoxin]-disulfide + H2O = a ribonucleoside 5'-diphosphate + [thioredoxin]-dithiol [RHEA:23252]
